Organism: Varunaivibrio sulfuroxidans TC8, genome GCF_029318635.1 (Alphaproteobacteria); 3 of 8 orthologous groups of one pathway present.

- Rpe, Ribulose-5-phosphate 3-epimerase (COG0036; EC 5.1.3.1): P3M64_RS02600 (WP_132938229.1, 217 aa)
- RpiB, Ribose 5-phosphate isomerase B (COG0698; EC 5.3.1.6): P3M64_RS02715 (WP_132938207.1, 147 aa)
- TktA, Transketolase (COG0021; EC 2.2.1.1): P3M64_RS02635 (WP_132938222.1, 659 aa)
Not found in this genome: Zwf (COG0364), Pgl (COG0363), Gnd (COG0362), RpiA (COG0120), TalB (COG0176)

Pathway or system: Pentose phosphate pathway.
